Tetrahydrofolate biosynthesis in Halobacterium hubeiense

Class: Cofactor biosynthesis. Proteins placed by automatic annotation (unreviewed entries).

Sub-pathway: 2-amino-4-hydroxy-6-hydroxymethyl-7,8-dihydropteridine diphosphate from 7,8-dihydroneopterin triphosphate
Step 3 of 4: dihydroneopterin aldolase (EC 4.1.2.25). Genes: mptD (HHUB_1316, A0A0U5H178)
  7,8-dihydroneopterin = 6-hydroxymethyl-7,8-dihydropterin + glycolaldehyde [RHEA:10540]
Step 4 of 4: 2-amino-4-hydroxy-6-hydroxymethyldihydropteridine diphosphokinase (EC 2.7.6.3). Genes: mptE (HHUB_2357, A0A0U5CY94)
  6-hydroxymethyl-7,8-dihydropterin + ATP = (7,8-dihydropterin-6-yl)methyl diphosphate + AMP + H(+) [RHEA:11412]
